Pathway: Retrograde endocannabinoid signaling - Gracilinanus agilis (agile gracile opossum)
KEGG pathway gas04723
Organism: Gracilinanus agilis (agile gracile opossum) (Eukaryotes > Animals > Mammals > Didelphimorphia)
Projected from a reference pathway through KEGG orthologs, so not all of it need apply to this organism.
Class: Organismal Systems > Nervous system

## Interactions and regulation (reference wiring, genes placed by orthology)
  Key: -> activation, -| inhibition, => induced expression, =| repressed expression, --- binding, -+- dissociation, ..> indirect effect, -/- lost interaction, ... state change.
  L-Glutamate -> GRIA1 group (GRIA1, GRIA2, GRIA4, 123253484 [GRIA3]); GRM1/GRM5
  D-myo-Inositol 1,4,5-trisphosphate -> ITPR1/ITPR2/ITPR3
  Calcium cation -> PRKCA group (PRKCA, PRKCB, 123254168 [PRKCG], 123255143 [PRKCG])
  PLCB1 group (PLCB1, PLCB2, PLCB4, PLCB3) -> Diacylglycerol
  Diacylglycerol -> PRKCA group
  2-Arachidonoylglycerol -> CNR1/123255560 [CNR1]
  CNR1/123255560 [CNR1] -> GNAI3 group (GNAI3, GNAI2, GNAI1, GNB1, GNB2, GNB4, GNB5, GNG3, GNG4, GNG5, GNG7, GNG8, GNG10, GNG11, GNG14, GNG12, GNG13, GNGT1, GNGT2, 123237302 [GNAO], 123254622 [GNB3])
  GNAI3 group -> KCNJ3 group (KCNJ3, KCNJ6, KCNJ9, KCNJ5); MAPK3 group (MAPK3, MAPK1, MAPK9, MAPK8, MAPK10, MAPK13, MAPK14, MAPK11, MAPK12)
  GNAI3 group -| CACNA1A/CACNA1B; ADCY1 group (ADCY1, ADCY2, ADCY3, ADCY4, ADCY5, ADCY6, ADCY7, ADCY8, ADCY9)
  Anandamide -> CNR1/123255560 [CNR1]
  ADCY1 group -> 3',5'-Cyclic AMP
  3',5'-Cyclic AMP -> PRKACA/PRKACB/123254019 [PKA]
  2-Arachidonoylglycerol is linked to CNR1/123255560 [CNR1] (relation type not given)
  CNR1/123255560 [CNR1] is linked to GNAI3 group (relation type not given)
  GNAI3 group is linked to ADCY1 group (relation type not given)
  ADCY1 group is linked to 3',5'-Cyclic AMP (relation type not given)
  3',5'-Cyclic AMP is linked to PRKACA/PRKACB/123254019 [PKA] (relation type not given)
  PRKACA/PRKACB/123254019 [PKA] -| ND1 group (ND1, ND2, ND3, ND4, ND4L, ND5, ND6, NDUFV1, NDUFV2, NDUFV3, NDUFA1, NDUFA2, NDUFA3, COXFA4, COXFA4L2, NDUFA5, NDUFA6, NDUFA7, NDUFA8, NDUFA9, NDUFA10, NDUFAB1, NDUFA11, NDUFA12, NDUFA13, NDUFB1, NDUFB2, NDUFB3, NDUFB4, NDUFB5, NDUFB6, NDUFB7, NDUFB8, NDUFB9, NDUFB10, NDUFB11, NDUFS1, NDUFS2, NDUFS3, NDUFS4, NDUFS5, NDUFS6, NDUFS7, NDUFS8, NDUFC1, 123255009 [NDUFA1], 123231628 [NDUFA2], 123235044 [NDUFA9], 123233754 [NDUFB7], 123242265 [NDUFB9], 123231793 [NDUFS6], 123233095 [NDUFS6], 123234266 [NDUFS6], 123235716 [NDUFS6], 123236299 [NDUFS6], 123237537 [NDUFS6], 123239643 [NDUFS6], 123241641 [NDUFS6], 123243114 [NDUFS6], 123244872 [NDUFS6], 123253055 [NDUFS6], 123256618 [NDUFS6], 123241226 [NDUFC2])
  Anandamide is linked to CNR1/123255560 [CNR1] (relation type not given)

## Genes
  MGLL (123247339): monoglyceride lipase [K01054; EC 3.1.1.23]
  PRKCA (123245333): protein kinase C alpha type isoform X1 [K02677; EC 2.7.11.13]
  ND1 (63652827): NADH dehydrogenase subunit 1 [K03878; EC 7.1.1.2]
  ND2 (63652830): NADH dehydrogenase subunit 2 [K03879; EC 7.1.1.2]
  ND3 (63652839): NADH dehydrogenase subunit 3 [K03880; EC 7.1.1.2]
  ND4 (63652817): NADH dehydrogenase subunit 4 [K03881; EC 7.1.1.2]
  ND4L (63652840): NADH dehydrogenase subunit 4L [K03882; EC 7.1.1.2]
  ND5 (63652843): NADH dehydrogenase subunit 5 [K03883; EC 7.1.1.2]
  ND6 (63652819): NADH dehydrogenase subunit 6 [K03884; EC 7.1.1.2]
  NDUFS1 (123242709): NADH-ubiquinone oxidoreductase 75 kDa subunit, mitochondrial [K03934; EC 7.1.1.2]
  NDUFS2 (123247042): NADH dehydrogenase [ubiquinone] iron-sulfur protein 2, mitochondrial [K03935; EC 7.1.1.2]
  NDUFS3 (123253065): NADH dehydrogenase [ubiquinone] iron-sulfur protein 3, mitochondrial [K03936; EC 7.1.1.2]
  NDUFS4 (123251840): NADH dehydrogenase [ubiquinone] iron-sulfur protein 4, mitochondrial [K03937]
  NDUFS5 (123243251): NADH dehydrogenase [ubiquinone] iron-sulfur protein 5 [K03938]
  123231793: NADH dehydrogenase (ubiquinone) Fe-S protein 6 [K03939]
  123233095: NADH dehydrogenase (ubiquinone) Fe-S protein 6 [K03939]
  123234266: NADH dehydrogenase (ubiquinone) Fe-S protein 6 [K03939]
  123235716: NADH dehydrogenase (ubiquinone) Fe-S protein 6 [K03939]
  123236299: NADH dehydrogenase (ubiquinone) Fe-S protein 6 [K03939]
  123237537: NADH dehydrogenase (ubiquinone) Fe-S protein 6 [K03939]
  NDUFS6 (123238045): NADH dehydrogenase [ubiquinone] iron-sulfur protein 6, mitochondrial [K03939]
  123239643: NADH dehydrogenase (ubiquinone) Fe-S protein 6 [K03939]
  123241641: NADH dehydrogenase (ubiquinone) Fe-S protein 6 [K03939]
  123243114: NADH dehydrogenase (ubiquinone) Fe-S protein 6 [K03939]
  123244872: NADH dehydrogenase (ubiquinone) Fe-S protein 6 [K03939]
  123253055: NADH dehydrogenase (ubiquinone) Fe-S protein 6 [K03939]
  123256618: NADH dehydrogenase (ubiquinone) Fe-S protein 6 [K03939]
  NDUFS7 (123243713): NADH dehydrogenase [ubiquinone] iron-sulfur protein 7, mitochondrial [K03940; EC 7.1.1.2]
  NDUFS8 (123252817): NADH dehydrogenase [ubiquinone] iron-sulfur protein 8, mitochondrial [K03941; EC 7.1.1.2]
  NDUFV1 (123252812): NADH dehydrogenase [ubiquinone] flavoprotein 1, mitochondrial [K03942; EC 7.1.1.2]
  NDUFV2 (123239561): NADH dehydrogenase [ubiquinone] flavoprotein 2, mitochondrial [K03943; EC 7.1.1.2]
  NDUFV3 (123239614): NADH dehydrogenase [ubiquinone] flavoprotein 3, mitochondrial isoform X1 [K03944]
  NDUFA1 (123253370): NADH dehydrogenase [ubiquinone] 1 alpha subcomplex subunit 1 [K03945]
  123255009: NADH dehydrogenase (ubiquinone) 1 alpha subcomplex subunit 1 [K03945]
  123231628: NADH dehydrogenase (ubiquinone) 1 alpha subcomplex subunit 2 [K03946]
  NDUFA2 (123237567): NADH dehydrogenase [ubiquinone] 1 alpha subcomplex subunit 2 [K03946]
  NDUFA3 (123242934): NADH dehydrogenase [ubiquinone] 1 alpha subcomplex subunit 3 [K03947]
  COXFA4 (123248458): cytochrome c oxidase subunit NDUFA4 [K03948]
  COXFA4L2 (123251358): NADH dehydrogenase [ubiquinone] 1 alpha subcomplex subunit 4-like 2 [K03948]
  NDUFA5 (123248757): NADH dehydrogenase [ubiquinone] 1 alpha subcomplex subunit 5 isoform X1 [K03949]
  NDUFA6 (123248543): NADH dehydrogenase [ubiquinone] 1 alpha subcomplex subunit 6 [K03950]
  NDUFA7 (123244311): NADH dehydrogenase [ubiquinone] 1 alpha subcomplex subunit 7 [K03951]
  NDUFA8 (123235383): NADH dehydrogenase [ubiquinone] 1 alpha subcomplex subunit 8 [K03952]
  123235044: NADH dehydrogenase (ubiquinone) 1 alpha subcomplex subunit 9 [K03953]
  NDUFA9 (123248481): NADH dehydrogenase [ubiquinone] 1 alpha subcomplex subunit 9, mitochondrial [K03953]
  NDUFA10 (123244786): NADH dehydrogenase [ubiquinone] 1 alpha subcomplex subunit 10, mitochondrial [K03954]
  NDUFAB1 (123230980): acyl carrier protein, mitochondrial [K03955]
  NDUFA11 (123232124): NADH dehydrogenase [ubiquinone] 1 alpha subcomplex subunit 11 [K03956]
  NDUFB1 (123235911): NADH dehydrogenase [ubiquinone] 1 beta subcomplex subunit 1 [K03957]
  NDUFB2 (123250730): NADH dehydrogenase [ubiquinone] 1 beta subcomplex subunit 2, mitochondrial [K03958]
  NDUFB3 (123242695): NADH dehydrogenase [ubiquinone] 1 beta subcomplex subunit 3 [K03959]
  NDUFB4 (123242371): NADH dehydrogenase [ubiquinone] 1 beta subcomplex subunit 4 isoform X1 [K03960]
  NDUFB5 (123240327): NADH dehydrogenase [ubiquinone] 1 beta subcomplex subunit 5, mitochondrial [K03961]
  NDUFB6 (123234627): NADH dehydrogenase [ubiquinone] 1 beta subcomplex subunit 6 isoform X1 [K03962]
  123233754: NADH dehydrogenase (ubiquinone) 1 beta subcomplex subunit 7 [K03963]
  NDUFB7 (123242666): NADH dehydrogenase [ubiquinone] 1 beta subcomplex subunit 7 [K03963]
  NDUFB8 (123238124): NADH dehydrogenase [ubiquinone] 1 beta subcomplex subunit 8, mitochondrial isoform X1 [K03964]
  NDUFB9 (123241490): NADH dehydrogenase [ubiquinone] 1 beta subcomplex subunit 9 isoform X1 [K03965]
  123242265: NADH dehydrogenase (ubiquinone) 1 beta subcomplex subunit 9 [K03965]
  NDUFB10 (123230909): NADH dehydrogenase [ubiquinone] 1 beta subcomplex subunit 10 [K03966]
  NDUFC1 (123251448): NADH dehydrogenase [ubiquinone] 1 subunit C1, mitochondrial [K03967]
  123241226: NADH dehydrogenase (ubiquinone) 1 subunit C2 [K03968]
  CNR1 (123245381): cannabinoid receptor 1 [K04277]
  123255560: cannabinoid receptor 1 [K04277]
  CACNA1A (123256466): voltage-dependent P/Q-type calcium channel subunit alpha-1A [K04344]
  PRKACA (123232104): cAMP-dependent protein kinase catalytic subunit alpha [K04345; EC 2.7.11.11]
  PRKACB (123247653): cAMP-dependent protein kinase catalytic subunit beta isoform X1 [K04345; EC 2.7.11.11]
  123254019: cAMP-dependent protein kinase catalytic subunit alpha [K04345; EC 2.7.11.11]
  GNG14 (123232075): putative guanine nucleotide-binding protein G(I)/G(S)/G(O) subunit gamma-14 [K04347]
  GNG12 (123254868): guanine nucleotide-binding protein G(I)/G(S)/G(O) subunit gamma-12 [K04347]
  MAPK3 (123230857): mitogen-activated protein kinase 3 [K04371; EC 2.7.11.24]
  MAPK1 (123245714): mitogen-activated protein kinase 1 isoform X1 [K04371; EC 2.7.11.24]
  MAPK9 (123237465): mitogen-activated protein kinase 9 isoform X1 [K04440; EC 2.7.11.24]
  MAPK8 (123238271): mitogen-activated protein kinase 8 [K04440; EC 2.7.11.24]
  MAPK10 (123251179): mitogen-activated protein kinase 10 isoform X1 [K04440; EC 2.7.11.24]
  MAPK13 (123243860): mitogen-activated protein kinase 13 [K04441; EC 2.7.11.24]
  MAPK14 (123245414): mitogen-activated protein kinase 14 isoform X1 [K04441; EC 2.7.11.24]
  MAPK11 (123248655): mitogen-activated protein kinase 11 isoform X1 [K04441; EC 2.7.11.24]
  MAPK12 (123250672): mitogen-activated protein kinase 12 isoform X1 [K04441; EC 2.7.11.24]
  123237302: guanine nucleotide-binding protein G(o) subunit alpha isoform X1 [K04534]
  GNB1 (123240150): guanine nucleotide-binding protein G(I)/G(S)/G(T) subunit beta-1 [K04536]
  GNB2 (123244840): guanine nucleotide-binding protein G(I)/G(S)/G(T) subunit beta-2 [K04537]
  GNB4 (123242834): guanine nucleotide-binding protein subunit beta-4 [K04538]
  GNB5 (123237937): guanine nucleotide-binding protein subunit beta-5 [K04539]
  GNG3 (123251886): guanine nucleotide-binding protein G(I)/G(S)/G(O) subunit gamma-3 [K04540]
  GNG4 (123245546): guanine nucleotide-binding protein G(I)/G(S)/G(O) subunit gamma-4 [K04541]
  GNG5 (123244419): guanine nucleotide-binding protein G(I)/G(S)/G(O) subunit gamma-5 [K04542]
  GNG7 (123243826): guanine nucleotide-binding protein G(I)/G(S)/G(O) subunit gamma-7 [K04543]
  GNG8 (123242968): guanine nucleotide-binding protein G(I)/G(S)/G(O) subunit gamma-8 [K04544]
  GNG10 (123231222): guanine nucleotide-binding protein G(I)/G(S)/G(O) subunit gamma-10 [K04545]
  GNG11 (123230621): guanine nucleotide-binding protein G(I)/G(S)/G(O) subunit gamma-11 [K04546]
  GNG13 (123230928): guanine nucleotide-binding protein G(I)/G(S)/G(O) subunit gamma-13 [K04547]
  GNGT1 (123230622): guanine nucleotide-binding protein G(T) subunit gamma-T1 isoform X1 [K04548]
  GNGT2 (123245703): guanine nucleotide-binding protein G(I)/G(S)/G(O) subunit gamma-T2 [K04549]
  GRM1 (123246629): metabotropic glutamate receptor 1 [K04603]
  GRM5 (123241237): metabotropic glutamate receptor 5 [K04604]
  GNAI3 (123244023): guanine nucleotide-binding protein G(i) subunit alpha-3 [K04630]
  GNAI2 (123248059): guanine nucleotide-binding protein G(i) subunit alpha-2 [K04630]
  GNAI1 (123250482): guanine nucleotide-binding protein G(i) subunit alpha-1 [K04630]
  CACNA1B (123233593): LOW QUALITY PROTEIN: voltage-dependent N-type calcium channel subunit alpha-1B [K04849]
  CACNA1C (123250056): voltage-dependent L-type calcium channel subunit alpha-1C [K04850]
  CACNA1D (123246606): voltage-dependent L-type calcium channel subunit alpha-1D [K04851]
  CACNA1S (123245622): voltage-dependent L-type calcium channel subunit alpha-1S [K04857]
  ITPR1 (123247136): inositol 1,4,5-trisphosphate receptor type 1 [K04958]
  ITPR2 (123250011): inositol 1,4,5-trisphosphate receptor type 2 [K04959]
  ITPR3 (123246373): inositol 1,4,5-trisphosphate receptor type 3 [K04960]
  KCNJ3 (123242254): G protein-activated inward rectifier potassium channel 1 [K04997]
  KCNJ5 (123238916): G protein-activated inward rectifier potassium channel 4 [K04999]
  KCNJ6 (123239630): G protein-activated inward rectifier potassium channel 2 [K05000]
  KCNJ9 (123245454): G protein-activated inward rectifier potassium channel 3 [K05002]
  GABRA1 (123233799): gamma-aminobutyric acid receptor subunit alpha-1 [K05175]
  GABRA6 (123235565): gamma-aminobutyric acid receptor subunit alpha-6 [K05175]
  GABRA5 (123239717): gamma-aminobutyric acid receptor subunit alpha-5 [K05175]
  GABRA4 (123250924): gamma-aminobutyric acid receptor subunit alpha-4 isoform X1 [K05175]
  GABRA2 (123251165): gamma-aminobutyric acid receptor subunit alpha-2 [K05175]
  GABRA3 (123253349): gamma-aminobutyric acid receptor subunit alpha-3 [K05175]
  GABRB2 (123235567): gamma-aminobutyric acid receptor subunit beta-2 isoform X1 [K05181]
  GABRB3 (123241734): gamma-aminobutyric acid receptor subunit beta-3 [K05181]
  GABRB1 (123251521): gamma-aminobutyric acid receptor subunit beta-1 isoform X1 [K05181]
  GABRD (123240931): gamma-aminobutyric acid receptor subunit delta [K05184]
  123253393: gamma-aminobutyric acid receptor subunit gamma-4-like [K05185]
  GABRG2 (123235563): gamma-aminobutyric acid receptor subunit gamma-2 isoform X1 [K05186]
  GABRG3 (123239716): gamma-aminobutyric acid receptor subunit gamma-3 [K05186]
  GABRP (123235542): gamma-aminobutyric acid receptor subunit pi isoform X1 [K05189]
  GABRR3 (123239658): gamma-aminobutyric acid receptor subunit rho-3 [K05190]
  123241438: gamma-aminobutyric acid receptor subunit rho-1-like [K05190]
  123245313: gamma-aminobutyric acid receptor subunit rho-2 [K05190]
  123246523: gamma-aminobutyric acid receptor subunit rho-1-like [K05190]
  123253424: gamma-aminobutyric acid receptor subunit beta-4-like [K05192]
  GRIA1 (123235591): glutamate receptor 1 isoform X1 [K05197]
  GRIA2 (123252946): glutamate receptor 2 isoform X1 [K05198]
  123253484: glutamate receptor 3-like [K05199]
  GRIA4 (123239011): glutamate receptor 4 isoform X1 [K05200]
  PLCB1 (123233371): 1-phosphatidylinositol 4,5-bisphosphate phosphodiesterase beta-1 [K05858; EC 3.1.4.11]
  PLCB2 (123234085): 1-phosphatidylinositol 4,5-bisphosphate phosphodiesterase beta-2 [K05858; EC 3.1.4.11]
  PLCB4 (123236899): 1-phosphatidylinositol 4,5-bisphosphate phosphodiesterase beta-4 isoform X1 [K05858; EC 3.1.4.11]
  PLCB3 (123252777): 1-phosphatidylinositol 4,5-bisphosphate phosphodiesterase beta-3 [K05858; EC 3.1.4.11]
  123254622: guanine nucleotide-binding protein G(I)/G(S)/G(T) subunit beta-3 [K07825]
  ADCY1 (123247570): adenylate cyclase type 1 [K08041; EC 4.6.1.1]
  ADCY2 (123252650): adenylate cyclase type 2 [K08042; EC 4.6.1.1]
  ADCY3 (123235004): adenylate cyclase type 3 isoform X1 [K08043; EC 4.6.1.1]
  ADCY4 (123237960): adenylate cyclase type 4 [K08044; EC 4.6.1.1]
  ADCY5 (123242354): adenylate cyclase type 5 isoform X1 [K08045; EC 4.6.1.1]
  ADCY6 (123250524): adenylate cyclase type 6 [K08046; EC 4.6.1.1]
  ADCY7 (123233664): adenylate cyclase type 7 [K08047; EC 4.6.1.1]
  ADCY8 (123241596): adenylate cyclase type 8 [K08048; EC 4.6.1.1]
  ADCY9 (123231736): adenylate cyclase type 9 isoform X1 [K08049; EC 4.6.1.1]
  NDUFB11 (123242333): NADH dehydrogenase [ubiquinone] 1 beta subcomplex subunit 11, mitochondrial isoform X1 [K11351]
  NDUFA12 (123248754): NADH dehydrogenase [ubiquinone] 1 alpha subcomplex subunit 12 [K11352]
  NDUFA13 (123232161): NADH dehydrogenase [ubiquinone] 1 alpha subcomplex subunit 13 [K11353]
  PTGS2 (123244793): prostaglandin G/H synthase 2 [K11987; EC 1.14.99.1]
  SLC17A8 (123250120): vesicular glutamate transporter 3 [K12302]
  SLC17A6 (123251648): LOW QUALITY PROTEIN: vesicular glutamate transporter 2 [K12302]
  SLC17A7 (123256087): vesicular glutamate transporter 1 [K12302]
  ABHD6 (123232991): monoacylglycerol lipase ABHD6 [K13700; EC 3.1.1.23]
  DAGLB (123249885): diacylglycerol lipase-beta [K13806; EC 3.1.1.116]
  DAGLA (123252761): diacylglycerol lipase-alpha [K13806; EC 3.1.1.116]
  NAPEPLD (123248686): N-acyl-phosphatidylethanolamine-hydrolyzing phospholipase D [K13985; EC 3.1.4.54]
  SLC32A1 (123254425): vesicular inhibitory amino acid transporter [K15015]
  RIMS1 (123246480): regulating synaptic membrane exocytosis protein 1 [K15291]
  123247776: fatty-acid amide hydrolase 1-like [K15528; EC 3.5.1.99]
  123247936: vitamin D3 hydroxylase-associated protein-like [K15528; EC 3.5.1.99]
  PRKCB (123231861): protein kinase C beta type isoform X1 [K19662; EC 2.7.11.13]
  123254168: protein kinase C gamma type-like [K19663; EC 2.7.11.13]
  123255143: protein kinase C gamma type-like [K19663; EC 2.7.11.13]
